Fatty acid beta-oxidation in Penicillium rubens Wisconsin 54-1255

Class: Lipid metabolism. Proteins placed by automatic annotation (unreviewed entries).

Member: enoyl-CoA hydratase 2 (EC 4.2.1.119); (3R)-hydroxyacyl-CoA dehydrogenase (EC 1.1.1.n12). Genes: Pc13g05940 (B6H382)
  a (3R)-3-hydroxyacyl-CoA = a (2E)-enoyl-CoA + H2O [RHEA:26526]
  a (3R)-3-hydroxyacyl-CoA + NAD(+) = a 3-oxoacyl-CoA + NADH + H(+) [RHEA:32711]
Other members. Genes: Pc13g15840 (B6H316)
